AMP biosynthesis via de novo pathway in Oryza meyeriana var. granulata

Class: Purine metabolism. Proteins placed by automatic annotation (unreviewed entries).

Sub-pathway: AMP from IMP
Step 1 of 2: adenylosuccinate synthase (EC 6.3.4.4). Genes: PURA (E2562_019419, A0A6G1DK37), PURA (E2562_020280, A0A6G1DL02)
  IMP + L-aspartate + GTP = N(6)-(1,2-dicarboxyethyl)-AMP + GDP + phosphate + 2 H(+) [RHEA:15753]
Step 2 of 2: adenylosuccinate lyase (EC 4.3.2.2). Genes: E2562_032834 (A0A6G1DRS7)
  (2S)-2-[5-amino-1-(5-phospho-beta-D-ribosyl)imidazole-4-carboxamido]succinate = 5-amino-1-(5-phospho-beta-D-ribosyl)imidazole-4-carboxamide + fumarate [RHEA:23920]
  N(6)-(1,2-dicarboxyethyl)-AMP = fumarate + AMP [RHEA:16853]
